Organism: Cenchrus purpureus
Source: MapMan bin assignment (PLAZA 5.0)

Genes assigned to this bin (14):
GWHGAORA059878, GWHGAORA024980, GWHGAORA060404, GWHGAORA060427, GWHGAORA031435, GWHGAORA049763, GWHGAORA024477, GWHGAORA044973, GWHGAORA024509, GWHGAORA006089, GWHGAORA012402, GWHGAORA006112, GWHGAORA037360, GWHGAORA059845

MapMan bin: Chromatin organisation > post-translational histone modification > histone lysine methylation > class-V histone methyltransferase (Suvar)
Identifier: 12.3.3.6
Parent bin: Chromatin organisation > post-translational histone modification > histone lysine methylation
